Base excision repair - Schleiferilactobacillus harbinensis
KEGG pathway lhb03410
Organism: Schleiferilactobacillus harbinensis (Prokaryotes > Bacteria > Bacilli > Schleiferilactobacillus)
Derived from the reference map by orthology, which does not show that the pathway is active here.
Class: Genetic Information Processing > Replication and repair

Genes:
nth (D1010_08940): endonuclease III [K10773; EC 3.2.2.-, 4.2.99.18]
D1010_05425: uracil-DNA glycosylase [K03648; EC 3.2.2.27]
D1010_00640: DNA-3-methyladenine glycosylase [K03652; EC 3.2.2.21]
mutM (D1010_07075): bifunctional DNA-formamidopyrimidine glycosylase/DNA-(apurinic or apyrimidinic site) lyase [K10563; EC 3.2.2.23, 4.2.99.18]
D1010_06360: DNA-3-methyladenine glycosylase I [K01246; EC 3.2.2.20]
D1010_12425: DNA-3-methyladenine glycosylase I [K01246; EC 3.2.2.20]
xth (D1010_05445): exodeoxyribonuclease III [K01142; EC 3.1.11.2]
D1010_09290: deoxyribonuclease IV [K01151; EC 3.1.21.2]
recJ (D1010_10130): single-stranded-DNA-specific exonuclease RecJ [K07462; EC 3.1.-.-]
ligA (D1010_11725): NAD-dependent DNA ligase LigA [K01972; EC 6.5.1.2]
